Organism: Sesamum indicum
Source: PlantRegMap
Method: promoter motif matches that lie in conserved elements or pass the FunTFBS conservation filter

Targets with a functional binding site (FunTFBS) (7):
LOC105161858, LOC105178441, LOC105166107, LOC105164493, LOC105177879, LOC105170455, LOC105179613

Targets with a motif in a conserved element (28):
LOC105156359, LOC105156464, LOC105157291, LOC105159650, LOC105161197, LOC105161293, LOC105163583, LOC105165180, LOC105166495, LOC105167555, LOC105169465, LOC105169963, LOC105171477, LOC105171654, LOC105172724, LOC105173246, LOC105173892, LOC105176384, LOC105179086, LOC105179576, LOC105180146, ndhB, petG, petL, psbA,
rpl14, tRNA-Asn, ycf1

Regulon: LOC105172132 targets
